PH01001554G0250 targets
Phyllostachys heterocycla, PlantRegMap

Method: promoter motif matches that lie in conserved elements or pass the FunTFBS conservation filter

Targets with a functional binding site (FunTFBS) (72):
PH01000001G0190, PH01000003G0760, PH01000008G1530, PH01000021G0300, PH01000033G1800, PH01000042G0880, PH01000049G0030, PH01000053G1640, PH01000069G0750, PH01000081G1590, PH01000101G0710, PH01000132G0430, PH01000144G0360, PH01000171G1030, PH01000198G1100, PH01000297G0030, PH01000320G0990, PH01000325G0810, PH01000349G0440, PH01000361G0050, PH01000370G0290, PH01000373G0150, PH01000411G0510, PH01000426G0650, PH01000428G0370,
PH01000445G0230, PH01000476G0030, PH01000483G0460, PH01000496G0570, PH01000551G0810, PH01000569G0800, PH01000580G0020, PH01000603G0050, PH01000603G0860, PH01000605G0690, PH01000612G0270, PH01000648G0220, PH01000773G0470, PH01000871G0250, PH01000878G0400, PH01000891G0360, PH01000922G0150, PH01000954G0280, PH01001001G0100, PH01001010G0200, PH01001036G0580, PH01001090G0490, PH01001098G0440, PH01001123G0060, PH01001182G0420,
PH01001276G0460, PH01001487G0410, PH01001573G0280, PH01001814G0430, PH01002126G0250, PH01002185G0050, PH01002219G0230, PH01002626G0310, PH01002764G0170, PH01003422G0170, PH01003763G0110, PH01003810G0080, PH01003910G0030, PH01004045G0170, PH01004203G0110, PH01004757G0020, PH01004763G0060, PH01004966G0010, PH01005134G0090, PH01005177G0120, PH01005488G0040, PH01007017G0020

Targets with a motif in a conserved element (127):
PH01001125G0050, PH01001239G0650, PH01001834G0210, PH01000323G0500, PH01004279G0020, PH01000653G0090, PH01000860G0570, PH01000057G0810, PH01000302G0760, PH01000656G0690, PH01001159G0310, PH01000357G0520, PH01001858G0020, PH01000038G1330, PH01001287G0150, PH01003097G0160, PH01002105G0190, PH01002392G0160, PH01000630G0150, PH01002350G0220, PH01000223G0420, PH01000002G4250, PH01003904G0130, PH01001601G0110, PH01000364G0650,
PH01000750G0710, PH01000149G1080, PH01002656G0020, PH01003660G0030, PH01000114G0030, PH01000135G1480, PH01000951G0320, PH01000000G0960, PH01000131G1570, PH01004502G0160, PH01000355G0810, PH01005362G0110, PH01000771G0310, PH01000577G0310, PH01000042G1220, PH01005158G0070, PH01000343G0410, PH01002076G0320, PH01001407G0460, PH01000368G0420, PH01003898G0090, PH01000143G0730, PH01000989G0220, PH01000086G0280, PH01000614G0160,
PH01001936G0100, PH01002417G0210, PH01000359G0930, PH01001523G0130, PH01000003G0060, PH01003320G0070, PH01000975G0030, PH01000011G1270, PH01001359G0030, PH01000014G1430, PH01000449G0040, PH01000634G0150, PH01002369G0270, PH01005293G0040, PH01006392G0040, PH01001340G0500, PH01002557G0090, PH01003190G0100, PH01000507G0180, PH01001109G0470, PH01000019G0150, PH01000697G0800, PH01000424G0580, PH01000165G1080, PH01000150G1150,
PH01001141G0100, PH01002201G0080, PH01000290G0170, PH01002790G0290, PH01002035G0310, PH01000001G4990, PH01000175G0990, PH01000000G2890, PH01000005G2890, PH01001175G0040, PH01002538G0170, PH01001469G0120, PH01000650G0610, PH01000252G0840, PH01000001G2560, PH01000892G0250, PH01000899G0560, PH01000099G0730, PH01002221G0180, PH01003916G0010, PH01005355G0010, PH01000042G1280, PH01001281G0100, PH01000037G1560, PH01000721G0380,
PH01004397G0010, PH01005876G0060, PH01000600G0380, PH01000493G0150, PH01000053G1380, PH01000035G0280, PH01008646G0010, PH01003333G0130, PH01000339G0950, PH01002561G0240, PH01002662G0130, PH01000322G0510, PH01002231G0220, PH01000054G1710, PH01000223G1160, PH01005876G0050, PH01000195G1160, PH01000531G0200, PH01002290G0260, PH01003798G0070, PH01000264G1180, PH01000279G0580, PH01001239G0640, PH01000036G1110, PH01000003G0390,
PH01000158G1040, PH01001498G0080
